Organism: Glycine max
Source: MapMan bin assignment (PLAZA 5.0)

Genes assigned to this bin (4):
LOC100777129 LOC100780715 LOC100780794 LOC100818207

MapMan bin: Protein biosynthesis > translation initiation > Pre-Initiation Complex (PIC) module > eIF1 PIC assembly factor activity > assembly factor (eIF1A)
Identifier: 17.4.1.1.2
Parent bin: Protein biosynthesis > translation initiation > Pre-Initiation Complex (PIC) module > eIF1 PIC assembly factor activity
